# Predicted complex ARL17A-EPX-HGFAC-TMEM74
Organism: Homo sapiens
Complex Portal accession: CPX-13829

Components:
EPX (Eosinophil peroxidase, UniProt P11678)
HGFAC (Hepatocyte growth factor activator serine protease, UniProt Q04756)
ARL17A (Putative ADP-ribosylation factor-like protein 17A, UniProt Q8IVW1)
TMEM74 (Transmembrane protein 74, UniProt Q96NL1)

hu.MAP: huMAP3_09981.1
Evidence: machine learning method evidence used in automatic assertion (ECO:0008004)